L-arginine degradation via AST pathway in Hydrocarboniclastica marina

Class: Amino-acid degradation. Proteins placed by automatic annotation (unreviewed entries).

Sub-pathway: L-glutamate and succinate from L-arginine
Step 2 of 5: N-succinylarginine dihydrolase (EC 3.5.3.23). Genes: astB (soil367_13505, A0A4P7XIL6)
  N(2)-succinyl-L-arginine + 2 H2O + 2 H(+) = N(2)-succinyl-L-ornithine + 2 NH4(+) + CO2 [RHEA:19533]
Step 4 of 5: succinylglutamate-semialdehyde dehydrogenase (EC 1.2.1.71). Genes: astD (soil367_13510, A0A4P7XIG1)
  N-succinyl-L-glutamate 5-semialdehyde + NAD(+) + H2O = N-succinyl-L-glutamate + NADH + 2 H(+) [RHEA:10812]
Step 5 of 5: succinylglutamate desuccinylase (EC 3.5.1.96). Genes: astE (soil367_13485, A0A4P7XJY2)
  N-succinyl-L-glutamate + H2O = L-glutamate + succinate [RHEA:15169]
